Integrated stress response (ISR) signaling pathway - Planococcus rifietoensis
KEGG pathway prt04156
Organism: Planococcus rifietoensis (Prokaryotes > Bacteria > Bacilli > Planococcus)
The steps and any description are KEGG's general ones. This genome's genes are matched to them by orthology.
Class: Cellular Processes > Cell growth and death

Genes
- AUC31_03965: tRNA-Met [K14230]
- AUC31_03975: tRNA-Met [K14230]
- AUC31_03980: tRNA-Met [K14230]
- AUC31_05005: tRNA-Met [K14230]
- AUC31_07425: tRNA-Met [K14230]
- AUC31_09985: tRNA-Met [K14230]
- dnaK (AUC31_02700): molecular chaperone DnaK [K04043]
- groEL (AUC31_07325): molecular chaperone GroEL [K04077; EC 5.6.1.7]
